A KEGG organism pathway
Organism: Pseudomonas juntendi (Prokaryotes > Bacteria > other Gammaproteobacteria > Pseudomonas)
Projected from a reference pathway through KEGG orthologs, so not all of it need apply to this organism.

## Reactions
Acetyl-CoA <=> Acetyl phosphate. Acetyl-CoA + Orthophosphate <=> CoA + Acetyl phosphate (R00230, EC 2.3.1.8). Catalysed by phosphate acetyltransferase: pta (L1P09_03710).
L-Glutamate => 2-Oxoglutarate. L-Glutamate + NAD+ + H2O <=> 2-Oxoglutarate + Ammonia + NADH + H+ (R00243, EC 1.4.1.2). Catalysed by glutamate dehydrogenase: L1P09_07350.
Taurine => 5-L-Glutamyl-taurine. (5-L-Glutamyl)-peptide + Taurine <=> Peptide + 5-L-Glutamyl-taurine (R01687, EC 2.3.2.2). Catalysed by gamma-glutamyltranspeptidase / glutathione hydrolase: ggt (L1P09_13815), ggt (L1P09_21350).
Taurine => Aminoacetaldehyde + Sulfite. Taurine + 2-Oxoglutarate + Oxygen <=> Sulfite + Aminoacetaldehyde + Succinate + CO2 (R05320, EC 1.14.11.17). Catalysed by taurine dioxygenase: tauD (L1P09_00945).

This pathway is Taurine and hypotaurine metabolism - Pseudomonas juntendi.
KEGG pathway pju00430
Class: Metabolism > Metabolism of other amino acids
